Clusters of the STRING functional association network
Organism: Pseudomonas parafulva
Each line gives the genes, then the name.

AIZ31545.1, uvrB, ligA, uvrC, AIZ33131.1, mfd, lexA, ruvB, ruvA, ruvC, AIZ33736.1, dinB, recA, radA, uvrA, uvrD -> DNA repair
uvrB, ligA, uvrC, AIZ33131.1, mfd, ruvB, ruvA, ruvC, AIZ33736.1, uvrA, uvrD -> Endodeoxyribonuclease complex, and DNA helicase complex
AIZ31803.1, AIZ35553.1, AIZ32456.1, AIZ32457.1, AIZ32458.1, AIZ32459.1, AIZ33072.1, AIZ33073.1, AIZ33074.1, AIZ33075.1, AIZ33076.1, AIZ33077.1, AIZ33078.1, AIZ33079.1, AIZ33533.1, AIZ34262.1 -> Mostly uncharacterized, incl. GMC oxidoreductase, and Peptidase family U32
AIZ31803.1, AIZ33072.1, AIZ33073.1, AIZ33074.1, AIZ33075.1, AIZ33076.1, AIZ33077.1, AIZ33078.1, AIZ33079.1, AIZ33533.1, AIZ34262.1 -> Mostly uncharacterized, incl. GMC oxidoreductase, and Response to arsenic-containing substance
AIZ31803.1, AIZ33072.1, AIZ33073.1, AIZ33074.1, AIZ33533.1, AIZ34262.1 -> Mixed, incl. GMC oxidoreductase, and Carbohydrate-selective porin, OprB family
AIZ33075.1, AIZ33076.1, AIZ33077.1, AIZ33078.1, AIZ33079.1 -> Mixed, incl. Response to arsenic-containing substance, and Carbohydrate transmembrane transporter activity
AIZ35553.1, AIZ32456.1, AIZ32457.1, AIZ32458.1, AIZ32459.1 -> Mixed, incl. Peptidase family U32, and AI-2E family transporter
uvrB, uvrC, AIZ33131.1, mfd, uvrA -> Excinuclease ABC activity
ampC, AIZ32736.1, AIZ32737.1, AIZ32738.1, AIZ32739.1, AIZ32740.1, AIZ32741.1, AIZ35570.1, AIZ33721.1, AIZ33722.1, AIZ33723.1, AIZ33724.1 -> Mixed, incl. Prokaryotic cytochrome b561, and Acyltransferase family
AIZ32736.1, AIZ32737.1, AIZ32738.1, AIZ32739.1, AIZ32740.1, AIZ32741.1 -> Mixed, incl. Catalases are antioxidant enzymes that catalyse the conversion of hydrogen peroxide to water and molecular oxygen, serving to protect cells from its toxic effects PUBMED:11351128. Hydrogen peroxide is produced as a consequence of oxidative cellular ..., and Prokaryotic cytochrome b561
AIZ31791.1, AIZ31792.1, AIZ31909.1, AIZ35528.1, AIZ32105.1, AIZ35543.1, AIZ32451.1, AIZ32452.1, AIZ35552.1, AIZ32462.1, AIZ32463.1, AIZ32536.1, AIZ32598.1, AIZ32620.1, AIZ32686.1, AIZ32687.1, AIZ32697.1, AIZ33046.1, AIZ33104.1, AIZ33143.1, AIZ33144.1, AIZ33145.1, AIZ33394.1, AIZ33555.1, AIZ33836.1, AIZ33837.1, AIZ35631.1, AIZ34028.1, AIZ34029.1, AIZ34030.1, AIZ34031.1, AIZ34032.1, AIZ35638.1, AIZ34152.1, AIZ34153.1, AIZ34155.1, AIZ34158.1, AIZ34195.1, AIZ34196.1, AIZ34197.1, AIZ34368.1, AIZ34369.1, AIZ34535.1, AIZ34536.1, AIZ34537.1, AIZ34538.1, AIZ35177.1, AIZ35178.1, AIZ35207.1, AIZ35391.1, AIZ35715.1 -> Mixed, incl. TonB-dependent Receptor Plug Domain, and FecR protein
AIZ31791.1, AIZ31792.1, AIZ31909.1, AIZ35543.1, AIZ32451.1, AIZ32452.1, AIZ35552.1, AIZ32536.1, AIZ32598.1, AIZ32620.1, AIZ32686.1, AIZ32687.1, AIZ32697.1, AIZ33046.1, AIZ33104.1, AIZ33143.1, AIZ33144.1, AIZ33145.1, AIZ33394.1, AIZ33555.1, AIZ33836.1, AIZ33837.1, AIZ35631.1, AIZ34028.1, AIZ34029.1, AIZ34030.1, AIZ34031.1, AIZ34032.1, AIZ35638.1, AIZ34152.1, AIZ34153.1, AIZ34155.1, AIZ34158.1, AIZ34195.1, AIZ34196.1, AIZ34197.1, AIZ34368.1, AIZ34369.1, AIZ34535.1, AIZ34536.1, AIZ34537.1, AIZ34538.1, AIZ35207.1, AIZ35391.1, AIZ35715.1 -> TonB-dependent Receptor Plug Domain, and FecR protein
AIZ31791.1, AIZ31792.1, AIZ31909.1, AIZ35543.1, AIZ32451.1, AIZ32452.1, AIZ35552.1, AIZ32536.1, AIZ32598.1, AIZ32620.1, AIZ32697.1, AIZ33046.1, AIZ33104.1, AIZ33143.1, AIZ33144.1, AIZ33145.1, AIZ33394.1, AIZ33555.1, AIZ33836.1, AIZ33837.1, AIZ35631.1, AIZ34028.1, AIZ34029.1, AIZ34030.1, AIZ34031.1, AIZ34032.1, AIZ35638.1, AIZ34152.1, AIZ34153.1, AIZ34155.1, AIZ34158.1, AIZ34195.1, AIZ34196.1, AIZ34197.1, AIZ34535.1, AIZ34536.1, AIZ34537.1, AIZ34538.1, AIZ35391.1, AIZ35715.1 -> Sigma factor antagonist activity, and TonB dependent receptor
AIZ31791.1, AIZ31792.1, AIZ31909.1, AIZ35543.1, AIZ32451.1, AIZ32452.1, AIZ35552.1, AIZ32536.1, AIZ32598.1, AIZ32620.1, AIZ32697.1, AIZ33046.1, AIZ33104.1, AIZ33143.1, AIZ33144.1, AIZ33145.1, AIZ33394.1, AIZ33555.1, AIZ33836.1, AIZ33837.1, AIZ35631.1, AIZ34152.1, AIZ34153.1, AIZ34155.1, AIZ34158.1, AIZ34195.1, AIZ34196.1, AIZ34197.1, AIZ34535.1, AIZ34536.1, AIZ34537.1, AIZ34538.1, AIZ35391.1, AIZ35715.1 -> Sigma factor antagonist activity, and TonB dependent receptor
AIZ31791.1, AIZ31792.1, AIZ35543.1, AIZ32536.1, AIZ32598.1, AIZ32620.1, AIZ32697.1, AIZ33046.1, AIZ33104.1, AIZ33143.1, AIZ33144.1, AIZ33145.1, AIZ33394.1, AIZ33836.1, AIZ33837.1, AIZ35631.1, AIZ34152.1, AIZ34153.1, AIZ34155.1, AIZ34158.1, AIZ34195.1, AIZ34196.1, AIZ34197.1, AIZ34535.1, AIZ34536.1, AIZ34537.1, AIZ34538.1, AIZ35391.1, AIZ35715.1 -> FecR protein, and Sigma factor activity
AIZ31791.1, AIZ31792.1, AIZ35543.1, AIZ32536.1, AIZ32620.1, AIZ33104.1, AIZ33143.1, AIZ33144.1, AIZ33145.1, AIZ33394.1, AIZ33836.1, AIZ33837.1, AIZ35631.1, AIZ34152.1, AIZ34153.1, AIZ34155.1, AIZ34158.1, AIZ34195.1, AIZ34196.1, AIZ34197.1, AIZ35391.1, AIZ35715.1 -> FecR protein, and Sigma factor activity
AIZ31791.1, AIZ31792.1, AIZ32536.1, AIZ33394.1, AIZ33836.1, AIZ33837.1, AIZ35631.1, AIZ34195.1, AIZ34196.1, AIZ34197.1, AIZ35391.1, AIZ35715.1 -> FecR protein, and Sigma-70 region 2
AIZ32536.1, AIZ33394.1, AIZ34195.1, AIZ34196.1, AIZ34197.1 -> Response to iron ion, and FecR protein
AIZ35543.1, AIZ32620.1, AIZ34152.1, AIZ34153.1, AIZ34155.1, AIZ34158.1 -> FecR protein, and Sigma-70, region 4
AIZ32598.1, AIZ34535.1, AIZ34536.1, AIZ34537.1, AIZ34538.1 -> Mixed, incl. TonB box, and PepSY-associated TM region
AIZ31909.1, AIZ32451.1, AIZ32452.1, AIZ35552.1, AIZ33555.1 -> Mixed, incl. TonB box, and Domain of unknown function (DUF4974)
AIZ34029.1, AIZ34030.1, AIZ34031.1, AIZ34032.1, AIZ35638.1 -> Mixed, incl. PepSY-associated TM region, and Domain of unknown function (DUF4974)
AIZ32174.1, AIZ32175.1, AIZ32177.1, AIZ32179.1, AIZ33039.1, AIZ33248.1, AIZ33341.1, AIZ33350.1, AIZ33726.1, pal, tolB, AIZ33729.1, tolR, tolQ, recG, AIZ35042.1, AIZ35043.1, AIZ35044.1, AIZ35045.1, AIZ35046.1, AIZ35225.1, AIZ35226.1, AIZ35227.1, AIZ35228.1, AIZ35275.1 -> Mixed, incl. Energy transducer activity, and Biopolymer transport protein ExbD/TolR
AIZ33248.1, AIZ33726.1, pal, tolB, AIZ33729.1, tolR, tolQ, recG, AIZ35042.1, AIZ35043.1, AIZ35044.1, AIZ35045.1, AIZ35046.1 -> Mixed, incl. Energy transducer activity, and Biopolymer transport protein ExbD/TolR
AIZ33726.1, pal, tolB, AIZ33729.1, tolR, tolQ -> Mixed, incl. Protein import, and Tetratricopeptide repeat
recG, AIZ35042.1, AIZ35043.1, AIZ35044.1, AIZ35045.1 -> Mixed, incl. Cellular response to UV, and Regulation of superoxide dismutase activity
AIZ32174.1, AIZ32175.1, AIZ32177.1, AIZ32179.1, AIZ33039.1, AIZ33341.1, AIZ33350.1, AIZ35225.1, AIZ35226.1, AIZ35227.1, AIZ35228.1, AIZ35275.1 -> Mixed, incl. Energy transducer activity, and Biopolymer transport protein ExbD/TolR
AIZ33350.1, AIZ35225.1, AIZ35226.1, AIZ35227.1, AIZ35228.1 -> Mixed, incl. Energy transducer activity, and Biopolymer transport protein ExbD/TolR
AIZ32174.1, AIZ32175.1, AIZ32177.1, AIZ32179.1, AIZ35275.1 -> Mixed, incl. Blockage of phagosome acidification, and Energy transducer activity
AIZ31545.1, lexA, dinB, recA, radA -> Damaged DNA binding, and Autocatalytic cleavage
AIZ31789.1, AIZ31936.1, AIZ32328.1, AIZ34415.1, AIZ35402.1 -> Ferroxidase activity, and Heme oxygenase
AIZ32094.1, AIZ32095.1, AIZ32097.1, AIZ32098.1, AIZ32102.1, AIZ32103.1, AIZ32104.1, AIZ35526.1, AIZ35527.1, AIZ34976.1, AIZ35688.1 -> Mostly uncharacterized, incl. Methyltransferase domain, and CoA-transferase family III
AIZ32102.1, AIZ32103.1, AIZ32104.1, AIZ35526.1, AIZ35527.1 -> Mixed, incl. Methyltransferase domain, and Thiamine pyrophosphate enzyme, N-terminal TPP binding domain
AIZ31866.1, AIZ31867.1, AIZ31868.1, AIZ31869.1, AIZ31916.1, AIZ31917.1, AIZ35523.1, AIZ31952.1, AIZ31953.1, AIZ31954.1, AIZ31955.1, AIZ31956.1, AIZ31957.1, AIZ31958.1, AIZ31959.1, AIZ31960.1, AIZ31961.1, AIZ31962.1, AIZ31963.1, AIZ32071.1, glpT, AIZ32472.1, AIZ32473.1, AIZ32474.1, AIZ32571.1, AIZ32572.1, AIZ32624.1, AIZ32626.1, AIZ35562.1, ligD, AIZ32806.1, AIZ32877.1, AIZ32882.1, AIZ32883.1, AIZ32884.1, AIZ32891.1, AIZ33083.1, AIZ33178.1, AIZ33179.1, AIZ35603.1, AIZ33260.1, AIZ33261.1, AIZ33563.1, AIZ33882.1, AIZ33883.1, AIZ33884.1, AIZ35112.1, AIZ35113.1, AIZ35114.1, mutM -> Mixed, incl. Cellular response to DNA damage stimulus, and SEC-C motif
AIZ31866.1, AIZ31867.1, AIZ31868.1, AIZ31869.1, AIZ31916.1, AIZ31917.1, AIZ35523.1, AIZ31952.1, AIZ31953.1, AIZ31954.1, AIZ31955.1, AIZ31956.1, AIZ31957.1, AIZ31958.1, AIZ31959.1, AIZ31960.1, AIZ31961.1, AIZ31962.1, AIZ31963.1, AIZ32071.1, glpT, AIZ32472.1, AIZ32473.1, AIZ32474.1, AIZ32571.1, AIZ32572.1, ligD, AIZ32806.1, AIZ32877.1, AIZ32891.1, AIZ33083.1, AIZ33178.1, AIZ33179.1, AIZ35603.1, AIZ33563.1, AIZ33882.1, AIZ33883.1, AIZ33884.1, AIZ35112.1, AIZ35113.1, AIZ35114.1, mutM -> Mixed, incl. Cellular response to DNA damage stimulus, and SEC-C motif
AIZ31866.1, AIZ31867.1, AIZ31868.1, AIZ31869.1, AIZ35523.1, AIZ31952.1, AIZ31953.1, AIZ31954.1, AIZ31955.1, AIZ31956.1, AIZ31957.1, AIZ31958.1, AIZ31959.1, AIZ31960.1, AIZ31961.1, AIZ31962.1, AIZ31963.1, glpT, AIZ32472.1, AIZ32473.1, AIZ32474.1, AIZ32571.1, AIZ32572.1, ligD, AIZ32806.1, AIZ32877.1, AIZ32891.1, AIZ33083.1, AIZ35603.1, AIZ35112.1, AIZ35113.1, AIZ35114.1, mutM -> Mostly uncharacterized, incl. DNA ligase (ATP) activity, and SEC-C motif
AIZ35523.1, AIZ31952.1, AIZ31953.1, AIZ31954.1, AIZ31955.1, AIZ31956.1, AIZ31957.1, AIZ31958.1, AIZ31959.1, AIZ31960.1, AIZ31961.1, AIZ31962.1, AIZ31963.1, AIZ32571.1, AIZ32572.1, ligD, AIZ32806.1, AIZ32877.1, AIZ32891.1, AIZ33083.1, AIZ35603.1 -> Mostly uncharacterized, incl. DNA ligase (ATP) activity, and SEC-C motif
AIZ35523.1, AIZ31952.1, AIZ31953.1, AIZ31954.1, AIZ31955.1, AIZ32571.1, AIZ32572.1, ligD, AIZ32806.1, AIZ32877.1, AIZ32891.1, AIZ33083.1, AIZ35603.1 -> Mixed, incl. DNA ligase (ATP) activity, and DEAD/H associated
AIZ35523.1, AIZ31952.1, AIZ31953.1, AIZ31954.1, AIZ31955.1 -> Mixed, incl. DEAD/H associated, and DNA ligase (ATP) activity
ligD, AIZ32806.1, AIZ32891.1, AIZ33083.1, AIZ35603.1 -> Non-homologous end-joining, and Zinc-binding dehydrogenase
